A KEGG organism pathway
Organism: Natrinema versiforme (Prokaryotes > Archaea > Methanobacteriota > Natrinema)
Genes are placed on KEGG's reference pathway by orthology. The organism may not use every step.

## Reactions
* L-Tryptophan => Indole. L-Tryptophan + H2O <=> Indole + Pyruvate + Ammonia (R00673, EC 4.1.99.1). Catalysed by tryptophanase: FEJ81_00050.
* 3-Hydroxyanthranilate => Cinnavalininate. 2 3-Hydroxyanthranilate + 4 Oxygen <=> Cinnavalininate + 2 Superoxide + 2 Hydrogen peroxide + 2 H+ (R02670, EC 1.11.1.21, 1.11.1.6). Catalysed by catalase: FEJ81_11515; catalase-peroxidase: katG (FEJ81_12100).
* Indole-3-acetaldehyde => Indole-3-acetate. Indole-3-acetaldehyde + NAD+ + H2O <=> Indole-3-acetate + NADH + H+ (R02678, EC 1.2.1.3). Catalysed by aldehyde dehydrogenase (NAD+): FEJ81_08050, FEJ81_13460, FEJ81_16390, FEJ81_17325, FEJ81_21220, FEJ81_21490.
* 2-Oxoadipate => Glutaryl-CoA. 2-Oxoadipate + CoA + NAD+ <=> Glutaryl-CoA + CO2 + NADH + H+ (R01933, EC 1.2.1.-). Catalysed by dihydrolipoyl dehydrogenase: lpdA (FEJ81_01290).
* Glutaryl-CoA => Crotonoyl-CoA. Glutaryl-CoA + Electron-transferring flavoprotein <=> Crotonoyl-CoA + Reduced electron-transferring flavoprotein + CO2 (R02488, EC 1.3.8.6). Catalysed by glutaryl-CoA dehydrogenase: FEJ81_17030.
* Acetoacetyl-CoA => Acetyl-CoA. 2 Acetyl-CoA <=> CoA + Acetoacetyl-CoA (R00238, EC 2.3.1.9). Catalysed by acetyl-CoA C-acetyltransferase: FEJ81_10005, FEJ81_11475, FEJ81_13260, FEJ81_19745.
* 5-Hydroxyindoleacetaldehyde => 5-Hydroxyindoleacetate. 5-Hydroxyindoleacetaldehyde + NAD+ + H2O <=> 5-Hydroxyindoleacetate + H+ + NADH (R04903, EC 1.2.1.3). Catalysed by aldehyde dehydrogenase (NAD+): FEJ81_08050, FEJ81_13460, FEJ81_16390, FEJ81_17325, FEJ81_21220, FEJ81_21490.

This pathway is Tryptophan metabolism - Natrinema versiforme.
KEGG pathway nvr00380
Class: Metabolism > Amino acid metabolism
